Organism: Nostocoides jenkinsii Ben 74. Proteins placed by automatic annotation (unreviewed entries).

Sub-pathway: menaquinol from 1,4-dihydroxy-2-naphthoate
Step 1 of 2: 1,4-dihydroxy-2-naphthoate polyprenyltransferase (EC 2.5.1.74). Genes: menA (BN13_610011, A0A077ME14)
  an all-trans-polyprenyl diphosphate + 1,4-dihydroxy-2-naphthoate + H(+) = a 2-demethylmenaquinol + CO2 + diphosphate [RHEA:26478]
Step 2 of 2: demethylmenaquinone methyltransferase (EC 2.1.1.163). Genes: ubiE (BN13_610004, A0A077MFV9)
  a 2-demethylmenaquinol + S-adenosyl-L-methionine = a menaquinol + S-adenosyl-L-homocysteine + H(+) [RHEA:42640]

Not placed at a step:
Member: o-succinylbenzoate synthase (EC 4.2.1.113). Genes: menC (BN13_770038, A0A077MB74)
  (1R,6R)-6-hydroxy-2-succinyl-cyclohexa-2,4-diene-1-carboxylate = 2-succinylbenzoate + H2O [RHEA:10196]
Member: 2-succinyl-5-enolpyruvyl-6-hydroxy-3-cyclohexene-1-carboxylic-acid synthase (EC 2.2.1.9). Genes: menD (BN13_610005, A0A077MC15)
  isochorismate + 2-oxoglutarate + H(+) = 5-enolpyruvoyl-6-hydroxy-2-succinyl-cyclohex-3-ene-1-carboxylate + CO2 [RHEA:25593]
Member: 1,4-dihydroxy-2-naphthoyl-CoA synthase (EC 4.1.3.36). Genes: menB (BN13_760010, A0A077MEZ0)
  2-succinylbenzoyl-CoA + H(+) = 1,4-dihydroxy-2-naphthoyl-CoA + H2O [RHEA:26562]

Pathway: menaquinone biosynthesis (quinol/quinone metabolism) in Nostocoides jenkinsii Ben 74.
